Organism: Carica papaya
Source: MapMan bin assignment (PLAZA 5.0)

Uroporphyrinogen III decarboxylase (2):
Cpa.g.sc19.88 Cpa.g.sc77.4

Coproporphyrinogen III oxidase activities (1):
Cpa.g.sc417.1

Protoporphyrinogen oxidase (1):
Cpa.g.sc57.26

MapMan bin: Coenzyme metabolism > tetrapyrrol biosynthesis > protoporphyrin IX formation
Identifier: 7.12.4
Parent bin: Coenzyme metabolism > tetrapyrrol biosynthesis
Child terms with annotated genes: Coenzyme metabolism > tetrapyrrol biosynthesis > protoporphyrin IX formation > uroporphyrinogen III decarboxylase (2); Coenzyme metabolism > tetrapyrrol biosynthesis > protoporphyrin IX formation > coproporphyrinogen III oxidase activities (1); Coenzyme metabolism > tetrapyrrol biosynthesis > protoporphyrin IX formation > protoporphyrinogen IX oxidase (1)
